Pathway: Glycerolipid metabolism - Clostridium asparagiforme
KEGG pathway casp00561
Organism: Clostridium asparagiforme (Prokaryotes > Bacteria > Clostridia > Enterocloster)
Derived from the reference map by orthology, which does not show that the pathway is active here.
Class: Metabolism > Lipid metabolism

[Acylglycerol degradation (module M00098, partly present)]
1. Triacylglycerol => 1,2-Diacyl-sn-glycerol. Triacylglycerol + H2O <=> 1,2-Diacyl-sn-glycerol + Fatty acid (R02250, EC 3.1.1.3). Catalysed by triacylglycerol lipase: NQ535_24065.
2. 1,2-Diacyl-sn-glycerol => 1-Acylglycerol. 1,2-Diacyl-sn-glycerol + H2O <=> 1-Acylglycerol + Fatty acid (R02687, EC 3.1.1.3). Catalysed by triacylglycerol lipase: NQ535_24065.
3. 1-Acylglycerol => Glycerol. Reaction R01351. No gene is listed for this step.

[Further reactions]
* Glycerol => sn-Glycerol 3-phosphate. ATP + Glycerol <=> ADP + sn-Glycerol 3-phosphate (R00847, EC 2.7.1.30). Catalysed by glycerol kinase: glpK (NQ535_06005), glpK (NQ535_10635).
* Acyl phosphate + sn-Glycerol 3-phosphate => 1-Acyl-sn-glycerol 3-phosphate. Acyl phosphate + sn-Glycerol 3-phosphate <=> 1-Acyl-sn-glycerol 3-phosphate + Orthophosphate (R12241, EC 2.3.1.275). Catalysed by acyl phosphate:glycerol-3-phosphate acyltransferase: plsY (NQ535_14690).
* Digalactosyl-diacylglycerol => 1,2-Diacyl-3-beta-D-galactosyl-sn-glycerol. Digalactosyl-diacylglycerol + H2O <=> 1,2-Diacyl-3-beta-D-galactosyl-sn-glycerol + D-Galactose (R04470, EC 3.2.1.22). Catalysed by alpha-galactosidase: NQ535_00165.
* Glycerone => Glycerone phosphate. Phosphoenolpyruvate + Glycerone <=> Pyruvate + Glycerone phosphate (R01012, EC 2.7.1.121). Catalysed by phosphoenolpyruvate---glycerone phosphotransferase subunit DhaK: NQ535_03380, dhaK (NQ535_10640), NQ535_04935; phosphoenolpyruvate---glycerone phosphotransferase subunit DhaL: NQ535_03385, dhaL (NQ535_10645), NQ535_04930.
* D-Glycerate => 2-Phospho-D-glycerate. D-Glycerate + ATP <=> 2-Phospho-D-glycerate + ADP (R08572, EC 2.7.1.165). Catalysed by glycerate 2-kinase: NQ535_09480.
* Acyl-[acyl-carrier protein] => Acyl phosphate. Acyl-[acyl-carrier protein] + Orthophosphate <=> Acyl phosphate + Acyl-carrier protein (R12240, EC 2.3.1.274). Catalysed by phosphate acyltransferase: plsX (NQ535_15665).
